L-serine biosynthesis in Aeromicrobium endophyticum

Class: Amino-acid biosynthesis. Proteins placed by automatic annotation (unreviewed entries).

Sub-pathway: L-serine from 3-phospho-D-glycerate
Step 1 of 3: phosphoglycerate dehydrogenase (EC 1.1.1.95); 2-oxoglutarate reductase (EC 1.1.1.399). Genes: DX116_06335 (A0A371PB78)
  (2R)-3-phosphoglycerate + NAD(+) = 3-phosphooxypyruvate + NADH + H(+) [RHEA:12641]
  (R)-2-hydroxyglutarate + NAD(+) = 2-oxoglutarate + NADH + H(+) [RHEA:49612]
Step 2 of 3: phosphoserine transaminase (EC 2.6.1.52). Genes: serC (DX116_10160, A0A371PEB3)
  O-phospho-L-serine + 2-oxoglutarate = 3-phosphooxypyruvate + L-glutamate [RHEA:14329]
  4-(phosphooxy)-L-threonine + 2-oxoglutarate = (R)-3-hydroxy-2-oxo-4-phosphooxybutanoate + L-glutamate [RHEA:16573]
Step 3 of 3: phosphoserine phosphatase (EC 3.1.3.3). Genes: serB (DX116_13830, A0A371P2R2)
  O-phospho-D-serine + H2O = D-serine + phosphate [RHEA:24873]
  O-phospho-L-serine + H2O = L-serine + phosphate [RHEA:21208]
